Polyprenyl Metabolism in Actinokineospora enzanensis DSM 44649
Subsystem of EMBL GEMs Actinokineospora enzanensis DSM 44649, a genome-scale metabolic model of Actinokineospora enzanensis DSM 44649. It holds 5 reactions and 2 genes.
The model file names no subsystems; reactions are grouped by the subsystem or pathway that their identifiers have in BiGG, VMH, KEGG or MetaCyc, so a group may be only a fragment of its pathway.

- Farnesyl diphosphate + 7 Isopentenyl diphosphate -> 7 Diphosphate + (E,E,E,E,E,E,E,Z,Z) Decaprenyl diphosphate in the cytosol. DCPDPS, no gene assigned.
- Isopentenyl diphosphate + (E,E,E,E,E,E,E,Z,Z) Decaprenyl diphosphate -> Diphosphate + Undecaprenyl diphosphate in the cytosol. UDPDPS2, encoded by WP_033400641.1.
- Farnesyl diphosphate + 7 Isopentenyl diphosphate -> 7 Diphosphate + All trans Decaprenyl diphosphate in the cytosol. Decaprenyl synthase (EC 2.5.1.91), no gene assigned.
- Isopentenyl diphosphate + All trans Decaprenyl diphosphate -> Diphosphate + Undecaprenyl diphosphate in the cytosol. Undecaprenyl-diphosphate synthase, encoded by WP_033400641.1.
- 2-C-methyl-D-erythritol 2,4-cyclodiphosphate + H+ -> 1-hydroxy-2-methyl-2-(E)-butenyl 4-diphosphate + H2O in the cytosol. 2C-methyl-D-erythritol 2,4 cyclodiphosphate dehydratase, encoded by WP_018682003.1.